Pentose phosphate pathway in Marinomonas rhizomae

Class: Carbohydrate degradation. Proteins placed by automatic annotation (unreviewed entries).

Sub-pathway: D-ribose 5-phosphate from D-ribulose 5-phosphate (non-oxidative stage)
Step 1 of 1: ribose-5-phosphate isomerase (EC 5.3.1.6). Genes: rpiA (DFP80_12040, A0A366IWB8)
  aldehydo-D-ribose 5-phosphate = D-ribulose 5-phosphate [RHEA:14657]

Sub-pathway: D-glyceraldehyde 3-phosphate and beta-D-fructose 6-phosphate from D-ribose 5-phosphate and D-xylulose 5-phosphate (non-oxidative stage)
Step 2 of 3: transaldolase (EC 2.2.1.2). Genes: tal (DFP80_11512, A0A366IWD3)
  D-sedoheptulose 7-phosphate + D-glyceraldehyde 3-phosphate = D-erythrose 4-phosphate + beta-D-fructose 6-phosphate [RHEA:17053]

Sub-pathway: D-ribulose 5-phosphate from D-glucose 6-phosphate (oxidative stage)
Step 1 of 3: glucose-6-phosphate dehydrogenase (NADP(+)) (EC 1.1.1.49); glucose-6-phosphate dehydrogenase [NAD(P)(+)] (EC 1.1.1.363). Genes: zwf (DFP80_10743, A0A366J864)
  D-glucose 6-phosphate + NADP(+) = 6-phospho-D-glucono-1,5-lactone + NADPH + H(+) [RHEA:15841]
Step 3 of 3: phosphogluconate dehydrogenase (NADP(+)-dependent, decarboxylating) (EC 1.1.1.44). Genes: DFP80_10917 (A0A366J710)
  6-phospho-D-gluconate + NADP(+) = D-ribulose 5-phosphate + CO2 + NADPH [RHEA:10116]
